Target: Szrd1
Organism: Mus musculus (translated from human by orthology)
Identifier: Q6NXN1
Protein name: SUZ RNA-binding domain-containing

Regulation collected from pathway and interaction resources:
- Ar (Androgen receptor) regulates transcription of Szrd1 [HTRIdb; PMID 20610535]
- Ets1 (Protein C-ets-1) regulates transcription of Szrd1 [JASPAR, PAZAR, DoRothEA confidence C; PMID 20019798]
- Smarca4 (SWI/SNF-related matrix-associated actin-dependent regulator of chromatin subfamily A member 4) regulates transcription of Szrd1 [PAZAR; PMID 19505939]
- Binding partners, no direction known: Strap [HINT, HuRI; PMID 33961781]